A KEGG organism pathway
Organism: Apteryx rowi (Okarito brown kiwi) (Eukaryotes > Animals > Birds > Palaeognathae)
Genes are placed on KEGG's reference pathway by orthology. The organism may not use every step.

Genes
  NEU3 (112975292): sialidase-3 isoform X1 [K12357; EC 3.2.1.18]
  NEU4 (112972270): sialidase-4 [K12357; EC 3.2.1.18]
  NEU2 (112972914): sialidase-2 isoform X1 [K12357; EC 3.2.1.18]
  GLB1 (112977679): beta-galactosidase isoform X1 [K12309; EC 3.2.1.23]
  HEXA (112967258): beta-hexosaminidase subunit alpha [K12373; EC 3.2.1.52]
  HEXB (112961805): beta-hexosaminidase subunit beta [K12373; EC 3.2.1.52]
  112975661: hexosaminidase D-like [K14459; EC 3.2.1.52]
  HEXD (112970858): hexosaminidase D isoform X1 [K14459; EC 3.2.1.52]
  MAN2C1 (112967247): alpha-mannosidase 2C1 [K01191; EC 3.2.1.24]
  MAN2B1 (112962292): lysosomal alpha-mannosidase [K12311; EC 3.2.1.24]
  MAN2B2 (112960495): epididymis-specific alpha-mannosidase isoform X1 [K12312; EC 3.2.1.24]
  MANBA (112972216): beta-mannosidase [K01192; EC 3.2.1.25]
  ENGASE (112974761): cytosolic endo-beta-N-acetylglucosaminidase [K01227; EC 3.2.1.96]
  FUCA1 (112964383): tissue alpha-L-fucosidase [K01206; EC 3.2.1.51]
  FUCA2 (112974888): plasma alpha-L-fucosidase [K01206; EC 3.2.1.51]
  AGA (112977671): N(4)-(beta-N-acetylglucosaminyl)-L-asparaginase isoform X1 [K01444; EC 3.5.1.26]
  112978242: glucosylceramidase-like isoform X1 [K01201; EC 3.2.1.45]
  112978243: glucosylceramidase-like [K01201; EC 3.2.1.45]
  112978244: glucosylceramidase-like [K01201; EC 3.2.1.45]
  GBA2 (112976244): non-lysosomal glucosylceramidase isoform X1 [K17108; EC 3.2.1.45]

The pathway described above: Other glycan degradation - Apteryx rowi (Okarito brown kiwi)
KEGG pathway arow00511
Class: Metabolism > Glycan biosynthesis and metabolism
